Pathway: Aminoacyl-tRNA biosynthesis - Saccharibacillus brassicae
KEGG pathway saca00970
Organism: Saccharibacillus brassicae (Prokaryotes > Bacteria > Bacilli > Saccharibacillus)
Projected from a reference pathway through KEGG orthologs, so not all of it need apply to this organism.
Class: Genetic Information Processing > Translation

## Reactions
* L-Asparaginyl-tRNA(Asn) => L-Aspartyl-tRNA(Asn). L-Asparaginyl-tRNA(Asn) + L-Glutamate + Orthophosphate + ADP <=> L-Aspartyl-tRNA(Asn) + L-Glutamine + ATP + H2O (R04212, EC 6.3.5.6). Catalysed by aspartyl-tRNA(Asn)/glutamyl-tRNA(Gln) amidotransferase subunit A: gatA (FFV09_06960); aspartyl-tRNA(Asn)/glutamyl-tRNA(Gln) amidotransferase subunit B: gatB (FFV09_06955); aspartyl-tRNA(Asn)/glutamyl-tRNA(Gln) amidotransferase subunit C: gatC (FFV09_06965).
* L-Glutamate => L-Glutamyl-tRNA(Gln). ATP + L-Glutamate + tRNA(Gln) <=> AMP + Diphosphate + L-Glutamyl-tRNA(Gln) (R03651, EC 6.1.1.24). Catalysed by nondiscriminating glutamyl-tRNA synthetase: FFV09_07815.
* Glutaminyl-tRNA => L-Glutamyl-tRNA(Gln). Glutaminyl-tRNA + L-Glutamate + Orthophosphate + ADP <=> L-Glutamyl-tRNA(Gln) + L-Glutamine + ATP + H2O (R03905, EC 6.3.5.7). Catalysed by aspartyl-tRNA(Asn)/glutamyl-tRNA(Gln) amidotransferase subunit A: gatA; aspartyl-tRNA(Asn)/glutamyl-tRNA(Gln) amidotransferase subunit B: gatB; aspartyl-tRNA(Asn)/glutamyl-tRNA(Gln) amidotransferase subunit C: gatC.
* L-Glutamate => L-Glutamyl-tRNA(Glu). tRNA(Glu) + L-Glutamate + ATP <=> L-Glutamyl-tRNA(Glu) + Diphosphate + AMP (R05578, EC 6.1.1.17, 6.1.1.24). Catalysed by glutamyl-tRNA synthetase: FFV09_20195; nondiscriminating glutamyl-tRNA synthetase: FFV09_07815.

## Other genes on the map
* FFV09_07490: tRNA-Ala [K14218]
* FFV09_07905: tRNA-Ala [K14218]
* FFV09_11180: tRNA-Ala [K14218]
* FFV09_18200: tRNA-Ala [K14218]
* FFV09_03880: tRNA-Arg [K14219]
* FFV09_04115: tRNA-Arg [K14219]
* FFV09_06835: tRNA-Arg [K14219]
* FFV09_07435: tRNA-Arg [K14219]
* FFV09_11400: tRNA-Arg [K14219]
* FFV09_06905: tRNA-Asn [K14220]
* FFV09_07475: tRNA-Asn [K14220]
* FFV09_16920: tRNA-Asn [K14220]
* FFV09_03890: tRNA-Asp [K14221]
* FFV09_06880: tRNA-Asp [K14221]
* FFV09_11210: tRNA-Asp [K14221]
* FFV09_06840: tRNA-Cys [K14222]
* FFV09_06850: tRNA-Gln [K14223]
* FFV09_07455: tRNA-Gln [K14223]
* FFV09_03905: tRNA-Glu [K14224]
* FFV09_06895: tRNA-Glu [K14224]
* FFV09_07465: tRNA-Glu [K14224]
* FFV09_16930: tRNA-Glu [K14224]
* FFV09_03885: tRNA-Gly [K14225]
* FFV09_06845: tRNA-Gly [K14225]
* FFV09_07425: tRNA-Gly [K14225]
* FFV09_07440: tRNA-Gly [K14225]
* FFV09_17530: tRNA-Gly [K14225]
* FFV09_06855: tRNA-His [K14226]
* FFV09_07495: tRNA-Ile [K14227]
* FFV09_11175: tRNA-Ile [K14227]
* FFV09_02590: tRNA-Leu [K14228]
* FFV09_06830: tRNA-Leu [K14228]
* FFV09_07445: tRNA-Leu [K14228]
* FFV09_11590: tRNA-Leu [K14228]
* FFV09_16940: tRNA-Leu [K14228]
* FFV09_16965: tRNA-Leu [K14228]
* FFV09_18250: tRNA-Leu [K14228]
* FFV09_18740: tRNA-Leu [K14228]
* FFV09_00350: tRNA-Lys [K14229]
* FFV09_07450: tRNA-Lys [K14229]
* FFV09_11225: tRNA-Lys [K14229]
* FFV09_16935: tRNA-Lys [K14229]
* FFV09_02660: tRNA-Met [K14230]
* FFV09_02665: tRNA-Met [K14230]
* FFV09_03895: tRNA-Met [K14230]
* FFV09_06885: tRNA-Met [K14230]
* FFV09_11195: tRNA-Met [K14230]
* FFV09_06875: tRNA-Phe [K14231]
* FFV09_11215: tRNA-Phe [K14231]
* FFV09_03215: tRNA-Pro [K14232]
* FFV09_07430: tRNA-Pro [K14232]
* FFV09_17525: tRNA-Pro [K14232]
* FFV09_06900: tRNA-Ser [K14233]
* FFV09_10550: tRNA-Ser [K14233]
* FFV09_11045: tRNA-Ser [K14233]
* FFV09_11190: tRNA-Ser [K14233]
* FFV09_16925: tRNA-Ser [K14233]
* FFV09_06870: tRNA-Thr [K14234]
* FFV09_07470: tRNA-Thr [K14234]
* FFV09_11205: tRNA-Thr [K14234]
* FFV09_13500: tRNA-Thr [K14234]
* FFV09_06860: tRNA-Trp [K14235]
* FFV09_06865: tRNA-Tyr [K14236]
* FFV09_11220: tRNA-Tyr [K14236]
* FFV09_02200: tRNA-Val [K14237]
* FFV09_02410: tRNA-Val [K14237]
* FFV09_03900: tRNA-Val [K14237]
* FFV09_06890: tRNA-Val [K14237]
* FFV09_07460: tRNA-Val [K14237]
* FFV09_11200: tRNA-Val [K14237]
